Disease: Aneuploidy
Species: Mus musculus
Database: Rat Genome Database disease ontology annotations
Description: The chromosomal constitution of cells which deviate from the normal by the addition or subtraction of CHROMOSOMES, chromosome pairs, or chromosome fragments. In a normally diploid cell (DIPLOIDY) the loss of a chromosome pair is termed nullisomy (symbol: 2N-2), the loss of a single chromosome is MONOSOMY (symbol: 2N-1), the addition of a chromosome pair is tetrasomy (symbol: 2N+2), the addition of a single chromosome is TRISOMY (symbol: 2N+1).
Identifier: DOID:9008692
Synonyms: Aneuploid; Aneuploid Cell; Aneuploid Cells; Aneuploidies; Aneuploids
Parent terms: is a Chromosome Aberrations
Child terms with annotated genes: Trisomy (62); Monosomy (153)
Evidence codes: ISO sequence orthology

Genes annotated directly (6):
- Aurka (aurora kinase A): ISO from CTD PMID:24976383
- Bub1b (BUB1B, mitotic checkpoint serine/threonine kinase): susceptibility, ISO PMID:15475955
- Ckap5 (cytoskeleton associated protein 5): ISO from CTD PMID:24976383
- Kif11 (kinesin family member 11): ISO from CTD PMID:17974955
- Tlx1 (T cell leukemia, homeobox 1): ISO from CTD PMID:20972433
- Trip13 (thyroid hormone receptor interactor 13): ISO from CTD PMID:28553959

Further genes annotated to more specific terms (211):
Hnmt, Rcan1, Dock1, Kcnab2, Hspd1, Kmt2d, S100b, Crkl, Rbx1, Crebbp, Prickle1, Eln, Igfbp3, Jakmip1, Dvl1, Ercc2, Disp1, Fli1, Abca3, Msx1, Ercc3, Tert, Ntf3, Prdx6, Calca,
Ncf1, Klf13, Hadhb, Mir802, Flcn, Bnip1, Zbtb18, Gja5, Rad51d, Arvcf, Rplp0, Dcaf7, Ins2, Trappc10, Foxn1, Tuba1a, Kansl1, Dlg4, Nras, Abca5, Dmrt1, Otud7a, Eif4h, Limk1, Arpc4,
Mir99a, Trp53bp2, Lcn11, Slc19a1, Dicer1, Jak1, Elp4, Snap25, Slc3a1, Dph1, Rogdi, Hdac4, Srsf4, Cplx1, Klf1, Clip2, Pafah1b1, Dbn1, Mmp9, Prepl, Gja8, Oxtr, Mirlet7c-1, Col11a2, Gtf2i,
Fabp3, Usp34, Kdm5c, Fzd3, Pcnt, Sod1, Dnajc30, Lama5, Srgap3, Myl7, Strc, Chrna7, Camkmt, Kcnj6, Pask, Nrxn1, Sox9, Zmym2, Prdx2, Ehmt1, Col4a5, Wt1, Myo1c, Vegfa, Ufd1,
Tbx1, Mlxipl, Dyrk1a, Mir125b-2, Brip1, Ctss, Actr1a, Ppm1b, Hoxa3, Gata3, Sftpa1, Plxnd1, Vip, Aldh1a2, Mthfd1, Pik3ca, Gdi2, Cxcl15, Nqo1, Sms, Mir155, Catsper2, Ednra, Rcc1l, Gldc,
Ywhae, Tgfbr2, Bmpr1a, Epcam, Ndst1, Pam16, Myof, Cdkn2a, Asxl1, Casz1, Ep300, Hic1, Tasp1, Ctcf, Sin3a, Cav3, Fkbp6, Xpnpep3, Uba2, Fzd9, Mnt, Gart, Dsp, Letm1, Nrdc,
Srl, Fgfrl1, Lox, Tmem127, Hnf1a, Abcc9, Rad21, Napb, Src, Hdlbp, Mapk1, Fgf8, Gtf2ird1, Six1, Ctbp1, Ess2, Satb2, Stag2, Bud23, Zeb2, Rnf135, Gata1, Nfia, Samd9l, Ubald1,
Shank3, Rai1, Dgcr8, Map2k2, Gstm2, Mthfr, Gtf3c3, Gli2, Reln, Adcy9, Kmt2a, Rbm8a, Timp1, Kat6a, Tbc1d4, Baz1b, Zrsr2, Comt, Dgcr6, Cc2d1a, Dgcr2, Rps14, Nsd2, Trp53, Alms1,
Nf1, Sh2b1, Farp2, Kif16b, Ezh2, Zfp366, Lat2, Tcf20, Chrd, Pax6, Frem1
